# Folate biosynthesis - Neomoorella humiferrea
KEGG pathway mhui00790
Organism: Neomoorella humiferrea (Prokaryotes > Bacteria > Clostridia > Neomoorella)
Genes are placed on KEGG's reference pathway by orthology. The organism may not use every step.
Only part of this genome's gene assignments is listed here.
Class: Metabolism > Metabolism of cofactors and vitamins

Reactions:
- GTP => Formamidopyrimidine nucleoside triphosphate. GTP + H2O <=> Formamidopyrimidine nucleoside triphosphate (R00428, EC 3.5.4.16). Catalysed by GTP cyclohydrolase IA: folE (MHLNE_05680).
- Formamidopyrimidine nucleoside triphosphate => 2,5-Diaminopyrimidine nucleoside triphosphate. Formamidopyrimidine nucleoside triphosphate + H2O <=> 2,5-Diaminopyrimidine nucleoside triphosphate + Formate (R05046, EC 3.5.4.16). Catalysed by GTP cyclohydrolase IA: folE.
- 2,5-Diaminopyrimidine nucleoside triphosphate <=> 2,5-Diamino-6-(5'-triphosphoryl-3',4'-trihydroxy-2'-oxopentyl)-amino-4-oxopyrimidine (R05048, EC 3.5.4.16). Catalysed by GTP cyclohydrolase IA: folE.
- 2,5-Diamino-6-(5'-triphosphoryl-3',4'-trihydroxy-2'-oxopentyl)-amino-4-oxopyrimidine => 7,8-Dihydroneopterin 3'-triphosphate. 7,8-Dihydroneopterin 3'-triphosphate + H2O <=> 2,5-Diamino-6-(5'-triphosphoryl-3',4'-trihydroxy-2'-oxopentyl)-amino-4-oxopyrimidine (R04639, EC 3.5.4.16). Catalysed by GTP cyclohydrolase IA: folE.
- Dihydropteroate => Dihydrofolate. ATP + Dihydropteroate + L-Glutamate <=> ADP + Orthophosphate + Dihydrofolate (R02237, EC 6.3.2.12, 6.3.2.17). Catalysed by dihydrofolate synthase / folylpolyglutamate synthase: fpgS (MHLNE_05280).
- GTP => 2,5-Diamino-6-(5-phospho-D-ribosylamino)pyrimidin-4(3H)-one. GTP + 4 H2O <=> Formate + 2,5-Diamino-6-(5-phospho-D-ribosylamino)pyrimidin-4(3H)-one + 2 Orthophosphate (R00425, EC 3.5.4.25). Catalysed by 3,4-dihydroxy 2-butanone 4-phosphate synthase / GTP cyclohydrolase II: ribBA (MHLNE_09330).
- 7-Cyano-7-carbaguanine => 7-Aminomethyl-7-carbaguanine. 7-Aminomethyl-7-carbaguanine + 2 NADP+ <=> 7-Cyano-7-carbaguanine + 2 NADPH + 2 H+ (R07605, EC 1.7.1.13). Catalysed by 7-cyano-7-deazaguanine reductase: queF (MHLNE_20740).
- GTP => (8S)-3',8-Cyclo-7,8-dihydroguanosine 5'-triphosphate. GTP + S-Adenosyl-L-methionine + Reduced acceptor <=> (8S)-3',8-Cyclo-7,8-dihydroguanosine 5'-triphosphate + 5'-Deoxyadenosine + L-Methionine + Acceptor (R09394, EC 4.1.99.22). Catalysed by GTP 3',8-cyclase: moaA_3 (MHLNE_21920).
- (8S)-3',8-Cyclo-7,8-dihydroguanosine 5'-triphosphate => Precursor Z. (8S)-3',8-Cyclo-7,8-dihydroguanosine 5'-triphosphate + H2O <=> Precursor Z + Diphosphate (R11372, EC 4.6.1.17). Catalysed by cyclic pyranopterin monophosphate synthase: moaC (MHLNE_21910).
- Tetrahydrofolate <=> THF-L-glutamate. ATP + Tetrahydrofolate + L-Glutamate <=> ADP + Orthophosphate + THF-L-glutamate (R00942, EC 6.3.2.17). Catalysed by dihydrofolate synthase / folylpolyglutamate synthase: fpgS.
- THF-polyglutamate <=> THF-polyglutamate. ATP + THF-polyglutamate(n) + L-Glutamate <=> ADP + Orthophosphate + THF-polyglutamate(n+1) (R04241, EC 6.3.2.17). Catalysed by dihydrofolate synthase / folylpolyglutamate synthase: fpgS.
